Protein biosynthesis > ribosome biogenesis > large ribosomal subunit (LSU) > LSU proteome > component RPP1
Actinidia chinensis, MapMan bin assignment (PLAZA 5.0)

Identifier: 17.1.2.1.46
Parent bin: Protein biosynthesis > ribosome biogenesis > large ribosomal subunit (LSU) > LSU proteome

Genes assigned to this bin (2):
- Actinidia34264
- Actinidia08694
